Oxidative phosphorylation in Aureobasidium melanogenum CBS 110374

Class: Energy metabolism. Proteins placed by automatic annotation (unreviewed entries).

Other members. Genes: M437DRAFT_84447 (A0A074VQK1), M437DRAFT_58028 (A0A074W958), M437DRAFT_49981 (A0A074WIG2), M437DRAFT_81045 (A0A074WW03)
